# Thyroid cancer - Eumetopias jubatus (Steller sea lion)
KEGG pathway eju05216
Organism: Eumetopias jubatus (Steller sea lion) (Eukaryotes > Animals > Mammals > Carnivora)
Projected from a reference pathway through KEGG orthologs, so not all of it need apply to this organism.
Class: Human Diseases > Cancer: specific types

## Interactions and regulation (reference wiring, genes placed by orthology)
  RET/CCDC6/NCOA4 acts indirectly on HRAS/KRAS/NRAS.
  HRAS/KRAS/NRAS activates BRAF.
  BRAF activates MAP2K1/MAP2K2 by phosphorylation.
  MAP2K1/MAP2K2 activates MAPK1/MAPK3 by phosphorylation.
  NTRK1 group (NTRK1, TPM3, TPR, TFG, 114198695 [TPM3]) acts indirectly on HRAS/KRAS/NRAS.
  PPARG/PAX8 binds RXRA/RXRB/RXRG.
  TP53 has lost its interaction with CDKN1A, GADD45A/GADD45G/GADD45B, BAX, BAK1, DDB2 and POLK.
  CTNNB1 dissociates from CDH1.
  CTNNB1 activates TCF7 group (TCF7, TCF7L1, TCF7L2, LEF1, 114202904 [TCF7L2]).
  TCF7 group induces expression of MYC and CCND1.

## Genes
  CTNNB1 (114212343): catenin beta-1 [K02105]
  BAX (114199627): apoptosis regulator BAX isoform X1 [K02159]
  TCF7 (114209512): transcription factor 7 isoform X1 [K02620]
  HRAS (114201560): GTPase HRas isoform X1 [K02833]
  NTRK1 (114198649): high affinity nerve growth factor receptor isoform X1 [K03176; EC 2.7.10.1]
  POLK (114217663): DNA polymerase kappa [K03511; EC 2.7.7.7]
  BRAF (114211580): serine/threonine-protein kinase B-raf isoform X1 [K04365; EC 2.7.11.1]
  MAP2K1 (114206298): dual specificity mitogen-activated protein kinase kinase 1 [K04368; EC 2.7.12.2]
  MAP2K2 (114226331): dual specificity mitogen-activated protein kinase kinase 2 [K04369; EC 2.7.12.2]
  MAPK1 (114202353): mitogen-activated protein kinase 1 [K04371; EC 2.7.11.24]
  MAPK3 (114214409): mitogen-activated protein kinase 3 [K04371; EC 2.7.11.24]
  MYC (114211166): myc proto-oncogene protein isoform X1 [K04377]
  GADD45A (114208474): growth arrest and DNA damage-inducible protein GADD45 alpha [K04402]
  GADD45G (114219801): growth arrest and DNA damage-inducible protein GADD45 gamma [K04402]
  GADD45B (114226210): growth arrest and DNA damage-inducible protein GADD45 beta [K04402]
  TP53 (114225325): cellular tumor antigen p53 isoform X1 [K04451]
  TCF7L1 (114223462): transcription factor 7-like 1 [K04490]
  TCF7L2 (114202903): transcription factor 7-like 2 isoform X1 [K04491]
  114202904: transcription factor 7-like 2 isoform X1 [K04491]
  LEF1 (114222653): lymphoid enhancer-binding factor 1 isoform X1 [K04492]
  CCND1 (114220310): G1/S-specific cyclin-D1 [K04503]
  RET (114205290): proto-oncogene tyrosine-protein kinase receptor Ret [K05126; EC 2.7.10.1]
  CDH1 (114201853): cadherin-1 [K05689]
  CDKN1A (114222230): cyclin-dependent kinase inhibitor 1 [K06625]
  KRAS (114216565): GTPase KRas isoform X1 [K07827]
  NRAS (114207931): GTPase NRas [K07828]
  RXRA (114201006): retinoic acid receptor RXR-alpha isoform X1 [K08524]
  RXRB (114222159): retinoid X receptor beta [K08525]
  RXRG (114210418): retinoid X receptor gamma [K08526]
  PPARG (114207745): peroxisome proliferator-activated receptor gamma [K08530]
  CCDC6 (114224743): coiled-coil domain-containing protein 6 [K09288]
  NCOA4 (114205401): nuclear receptor coactivator 4 [K09289]
  TPM3 (114198692): tropomyosin 3 [K09290]
  114198695: tropomyosin 3 [K09290]
  TPR (114222818): nucleoprotein TPR isoform X1 [K09291]
  TFG (114221066): protein TFG [K09292]
  PAX8 (114223443): paired box protein Pax-8 [K09293]
  DDB2 (114215282): DNA damage-binding protein 2 [K10140]
  BAK1 (114222181): bcl-2 homologous antagonist/killer [K14021]
